MapMan bin: Protein homeostasis > ubiquitin-proteasome system > ubiquitin-fold protein conjugation > Cullin-based ubiquitylation complexes > CUL4-DDB1 E3 ubiquitin ligase complexes > COP10-DET1 module > regulator component DET1
Species: Oropetium thomaeum
Database: MapMan bin assignment (PLAZA 5.0)
Identifier: 19.2.2.8.3.3.2
Parent bin: Protein homeostasis > ubiquitin-proteasome system > ubiquitin-fold protein conjugation > Cullin-based ubiquitylation complexes > CUL4-DDB1 E3 ubiquitin ligase complexes > COP10-DET1 module

Genes assigned to this bin (1):
- Ot_Chr3_g25081
